# Exopolysaccharide biosynthesis - Microbacterium neungamense
KEGG pathway mnf00543
Organism: Microbacterium neungamense (Prokaryotes > Bacteria > Actinomycetota > Microbacterium)
Derived from the reference map by orthology, which does not show that the pathway is active here.
Class: Metabolism > Glycan biosynthesis and metabolism

Extracellular polysaccharides or exopolysaccharides (EPS) are diverse macromolecules synthesized by microorganisms and secreted into the surrounding environment. Major parts of biofilms for bacterial communities are formed by exopolysaccharides, such as colonic acid, alginate, Psl polysaccharide, poly-N-acetyl-glucosamine and vibrio polysaccharide. Other examples of EPSs include amylovoran and stewartan in plant-pathogenic bacteria, as well as industrially used xanthan.

## Genes
- JSY13_04465: undecaprenyl/decaprenyl-phosphate alpha-N-acetylglucosaminyl 1-phosphate transferase [K02851; EC 2.7.8.33, 2.7.8.35]
- cysE (JSY13_04445): serine O-acetyltransferase [K00640; EC 2.3.1.30]
- JSY13_03795: glycosyltransferase family 2 protein [K16557; EC 2.4.-.-]
- JSY13_02145: polysaccharide pyruvyl transferase family protein [K16563]
